Organism: Certhia brachydactyla. Proteins placed by automatic annotation (unreviewed entries).

Sub-pathway: protein N(6)-(lipoyl)lysine from lipoate
Step 2 of 2: lipoyl amidotransferase (EC 2.3.1.200). Genes: Lipt1 (CERBRA_R05499, A0A7L1WEG5)
  N(6)-[(R)-lipoyl]-L-lysyl-[glycine-cleavage complex H protein] + L-lysyl-[lipoyl-carrier protein] = L-lysyl-[glycine-cleavage complex H protein] + N(6)-[(R)-lipoyl]-L-lysyl-[lipoyl-carrier protein] [RHEA:16413]
  (R)-lipoyl-5'-AMP + L-lysyl-[lipoyl-carrier protein] = N(6)-[(R)-lipoyl]-L-lysyl-[lipoyl-carrier protein] + AMP + 2 H(+) [RHEA:20473]

Pathway: protein lipoylation via exogenous pathway (protein modification) in Certhia brachydactyla.
